L-threonine biosynthesis in Methanofollis fontis

Class: Amino-acid biosynthesis. Proteins placed by automatic annotation (unreviewed entries).

Sub-pathway: L-threonine from L-aspartate
Step 1 of 5: aspartate kinase (EC 2.7.2.4). Genes: CUJ86_00850 (A0A483CUN0)
  L-aspartate + ATP = 4-phospho-L-aspartate + ADP [RHEA:23776]
Step 5 of 5: threonine synthase (EC 4.2.3.1). Genes: CUJ86_09330 (A0A483CTZ8)
  O-phospho-L-homoserine + H2O = L-threonine + phosphate [RHEA:10840]

Not placed at a step:
Other members. Genes: CUJ86_07160 (A0A483CLF5), asd (CUJ86_04940, A0A483CPN7)
